Organism: Fregetta grallaria. Proteins placed by automatic annotation (unreviewed entries).

Sub-pathway: myo-inositol from D-glucose 6-phosphate
Step 1 of 2: inositol-3-phosphate synthase (EC 5.5.1.4). Genes: Isyna1a (FREGRA_R14789, A0A7L3ZA27)
  D-glucose 6-phosphate = 1D-myo-inositol 3-phosphate [RHEA:10716]
Step 2 of 2: inositol-phosphate phosphatase (EC 3.1.3.25). Genes: Impa2 (FREGRA_R13369, A0A7L3YTS5)
  a myo-inositol phosphate + H2O = myo-inositol + phosphate [RHEA:24056]

Not placed at a step:
Other members. Genes: Impa1 (FREGRA_R09208, A0A7L3Z6C9)

Pathway: myo-inositol biosynthesis (polyol metabolism) in Fregetta grallaria.
